A KEGG organism pathway
Organism: Kazachstania africana (Eukaryotes > Fungi > Ascomycetes > Saccharomycetes)
Derived from the reference map by orthology, which does not show that the pathway is active here.

Interactions and regulation (reference wiring, genes placed by orthology)
* Key: -> activation, -| inhibition, => induced expression, =| repressed expression, --- binding, -+- dissociation, ..> indirect effect, -/- lost interaction, ... state change.
* KAFR0F02220 -> KAFR0C02150 (phosphorylation)
* KAFR0C02150 -+- the complex of KAFR0J01100 + KAFR0A04550
* the complex of KAFR0J01100 + KAFR0A04550 -> the complex of KAFR0J01100 + KAFR0A04550 + KAFR0C05880
* the complex of KAFR0J01100 + KAFR0A04550 + KAFR0C05880 -| the complex of KAFR0A07470 group (KAFR0A07470, KAFR0H02280, KAFR0L01870, KAFR0B05460, KAFR0A03920, KAFR0C03820, KAFR0E02240, KAFR0B02880, KAFR0J02860, KAFR0A01240, KAFR0G02640) + KAFR0A04550
* the complex of KAFR0A07470 group + KAFR0A04550 -| KAFR0B05510; KAFR0A06480 (ubiquitination)
* KAFR0B05510 -| KAFR0K01610
* KAFR0K01610 -| the complex of KAFR0A01610 + KAFR0C03200 + KAFR0F02530 + KAFR0L00660
* KAFR0K01610 -> KAFR0G02090
* KAFR0G02090 -| the complex of KAFR0C02950 + KAFR0D01240/KAFR0B01120
* the complex of KAFR0C02950 + KAFR0D01240/KAFR0B01120 -> KAFR0A03600 (dephosphorylation)
* KAFR0A03600 -| KAFR0A00920
* KAFR0A00920 -> KAFR0A06480; KAFR0D00820 (dephosphorylation)
* KAFR0D00820 -| the complex of KAFR0E03030 + KAFR0A00990/KAFR0A05420
* the complex of KAFR0K00390 + KAFR0A04850 + KAFR0C04940 --- KAFR0B02590
* the complex of KAFR0K00390 + KAFR0A04850 + KAFR0C04940 -> KAFR0K01390
* KAFR0B02590 -> KAFR0K01390
* KAFR0A03700/KAFR0B05280 => KAFR0C05090/KAFR0K00490
* KAFR0A03700/KAFR0B05280 --- KAFR0C05600
* KAFR0C05600 =| KAFR0C05090/KAFR0K00490
* KAFR0C02840/KAFR0F03900 -> KAFR0F01840 (phosphorylation)
* KAFR0F01840 -| the complex of KAFR0E03030 + KAFR0F00940
* the complex of KAFR0E03030 + KAFR0F00940 -| KAFR0D00820; KAFR0D02310 (phosphorylation)
* the complex of KAFR0E03030 + KAFR0F00940 -> KAFR0D00580 (phosphorylation)
* KAFR0D02310 -| the complex of KAFR0D00580 + KAFR0K01930/KAFR0L01860; the complex of KAFR0D00580 + KAFR0G03170
* the complex of KAFR0D00580 + KAFR0K01930/KAFR0L01860 => KAFR0F00940
* the complex of KAFR0D00580 + KAFR0K01930/KAFR0L01860 =| KAFR0C05600
* the complex of KAFR0D00580 + KAFR0G03170 => KAFR0A05410
* KAFR0D00820 -| the complex of KAFR0E03030 + KAFR0A05410
* the complex of KAFR0E03030 + KAFR0A05410 -> KAFR0F01580 (phosphorylation)
* KAFR0F01580 --- KAFR0E04180 group (KAFR0E04180, KAFR0I00380, KAFR0C00440, KAFR0C06380, KAFR0B00510, KAFR0F03460, KAFR0F00710)
* KAFR0E04180 group --- KAFR0A04980 group (KAFR0A04980, KAFR0E03140, KAFR0C03110, KAFR0C02770, KAFR0E00550, KAFR0D01430)
* KAFR0A04980 group --- KAFR0I02750
* KAFR0I02750 --- KAFR0F01580
* the complex of KAFR0D04400/KAFR0B01150/KAFR0C01780 + KAFR0C03190 -| KAFR0D00820; KAFR0F01840; KAFR0F01580 (ubiquitination)
* the complex of KAFR0D04400/KAFR0B01150/KAFR0C01780 + KAFR0G00970 -| KAFR0F00940 (ubiquitination)
* the complex of KAFR0K00880 + KAFR0C05880 -> KAFR0A04550 (phosphorylation)
* KAFR0C05880 -> the complex of KAFR0J01100 + KAFR0A04550 + KAFR0C05880
* the complex of KAFR0D04040 + KAFR0K01390 -> KAFR0E02550; KAFR0D00140; KAFR0H02430; KAFR0C04280 (phosphorylation)
* KAFR0C04280 -> KAFR0B05510 (phosphorylation)
* KAFR0E02550 -> KAFR0H02430
* KAFR0E02550 -> KAFR0C04280 (indirect effect)
* KAFR0H02430 -> KAFR0K02450 (phosphorylation)
* KAFR0K02450 -| KAFR0H03130/KAFR0I02180; KAFR0H00870; KAFR0C04740
* KAFR0D00140 -> KAFR0H02430
* the complex of KAFR0E03030 + KAFR0C05090/KAFR0K00490 -> KAFR0D00580 (phosphorylation)
* the complex of KAFR0E03030 + KAFR0C05090/KAFR0K00490 ..> the complex of KAFR0H01530 + KAFR0C01560/KAFR0L01200
* the complex of KAFR0E03030 + KAFR0C05090/KAFR0K00490 -| KAFR0D02310 (phosphorylation)
* the complex of KAFR0A04550 + KAFR0A07470 group -| KAFR0A05410 (ubiquitination)
* KAFR0C03480 -> the complex of KAFR0E03030 + KAFR0A00990/KAFR0A05420 (phosphorylation)
* KAFR0A02310 -> KAFR0E03030 (dephosphorylation)
* KAFR0K01380 --- KAFR0E03030
* KAFR0A05090/KAFR0G02690 -| the complex of KAFR0D04450 + KAFR0B05190 (phosphorylation)
* the complex of KAFR0D04450 + KAFR0B05190 -| KAFR0I00390
* KAFR0I00390 -> KAFR0C00930
* KAFR0C00930 -> KAFR0K01540 (phosphorylation)
* KAFR0K00640 -> KAFR0I00390
* KAFR0B02890 --- KAFR0A04980 group
* the complex of KAFR0C00330/KAFR0H01280 + KAFR0F02310 -> KAFR0A04980 group (phosphorylation)
* the complex of KAFR0D04400/KAFR0B01150/KAFR0C01780 + KAFR0I01880 -| KAFR0F01630 (ubiquitination)
* KAFR0F01630 -| the complex of KAFR0E03030 + KAFR0A00990/KAFR0A05420 (phosphorylation)
* the complex of KAFR0D03200 + KAFR0K01370 -| KAFR0F01630 (phosphorylation)
* KAFR0D04100 -| KAFR0F01630 (phosphorylation)
* the complex of KAFR0A07470 group + KAFR0A06480 -| KAFR0A05090/KAFR0G02690; KAFR0A00990/KAFR0A05420 (ubiquitination)
* KAFR0A05090/KAFR0G02690 -| KAFR0F01630 (phosphorylation)
* KAFR0B05540 -| KAFR0A03600
* the complex of KAFR0K01540 + KAFR0J01480 -> KAFR0A00920 (phosphorylation)

Genes
* KAFR0C05090 (KAFR_0C05090): hypothetical protein [K06646]
* KAFR0K00490 (KAFR_0K00490): hypothetical protein [K06646]
* KAFR0E03030 (KAFR_0E03030): hypothetical protein [K04563; EC 2.7.11.22]
* KAFR0K01930 (KAFR_0K01930): hypothetical protein [K06649]
* KAFR0L01860 (KAFR_0L01860): hypothetical protein [K06649]
* KAFR0D00580 (KAFR_0D00580): hypothetical protein [K06648]
* KAFR0F00940 (KAFR_0F00940): hypothetical protein [K06650]
* KAFR0D00820 (KAFR_0D00820): hypothetical protein [K03085]
* KAFR0G03170 (KAFR_0G03170): hypothetical protein [K06647]
* KAFR0A05410 (KAFR_0A05410): hypothetical protein [K06651]
* KAFR0F01580 (KAFR_0F01580): hypothetical protein [K02213]
* KAFR0E04180 (KAFR_0E04180): hypothetical protein [K02603]
* KAFR0I00380 (KAFR_0I00380): hypothetical protein [K02603]
* KAFR0C00440 (KAFR_0C00440): hypothetical protein [K02604]
* KAFR0C06380 (KAFR_0C06380): hypothetical protein [K02605]
* KAFR0B00510 (KAFR_0B00510): hypothetical protein [K02606]
* KAFR0F03460 (KAFR_0F03460): hypothetical protein [K02607]
* KAFR0F00710 (KAFR_0F00710): hypothetical protein [K02608]
* KAFR0C02770 (KAFR_0C02770): hypothetical protein [K02540; EC 5.6.2.3]
* KAFR0E00550 (KAFR_0E00550): hypothetical protein [K02541; EC 5.6.2.3]
* KAFR0C03110 (KAFR_0C03110): hypothetical protein [K02212; EC 5.6.2.3]
* KAFR0A04980 (KAFR_0A04980): hypothetical protein [K02209; EC 5.6.2.3]
* KAFR0D01430 (KAFR_0D01430): hypothetical protein [K02542; EC 5.6.2.3]
* KAFR0E03140 (KAFR_0E03140): hypothetical protein [K02210; EC 5.6.2.3]
* KAFR0I02750 (KAFR_0I02750): hypothetical protein [K12414]
* KAFR0F02310 (KAFR_0F02310): hypothetical protein [K02214; EC 2.7.11.1]
* KAFR0C00330 (KAFR_0C00330): hypothetical protein [K02309]
* KAFR0H01280 (KAFR_0H01280): hypothetical protein [K02309]
* KAFR0B02890 (KAFR_0B02890): hypothetical protein [K06628]
* KAFR0A03700 (KAFR_0A03700): hypothetical protein [K12412]
* KAFR0B05280 (KAFR_0B05280): hypothetical protein [K12412]
* KAFR0C05600 (KAFR_0C05600): hypothetical protein [K12411]
* KAFR0D02310 (KAFR_0D02310): hypothetical protein [K12413]
* KAFR0C02840 (KAFR_0C02840): hypothetical protein [K04371; EC 2.7.11.24]
* KAFR0F03900 (KAFR_0F03900): hypothetical protein [K04371; EC 2.7.11.24]
* KAFR0F01840 (KAFR_0F01840): hypothetical protein [K06652]
* KAFR0A07470 (KAFR_0A07470): hypothetical protein [K03348]
* KAFR0H02280 (KAFR_0H02280): hypothetical protein [K03349]
* KAFR0L01870 (KAFR_0L01870): hypothetical protein [K03350]
* KAFR0B05460 (KAFR_0B05460): hypothetical protein [K03351]
* KAFR0A03920 (KAFR_0A03920): hypothetical protein [K03352]
* KAFR0C03820 (KAFR_0C03820): hypothetical protein [K03353]
* KAFR0E02240 (KAFR_0E02240): hypothetical protein [K03355]
* KAFR0B02880 (KAFR_0B02880): hypothetical protein [K03356]
* KAFR0J02860 (KAFR_0J02860): hypothetical protein [K03357]
* KAFR0A01240 (KAFR_0A01240): hypothetical protein [K03358]
* KAFR0G02640 (KAFR_0G02640): hypothetical protein [K12416]
* KAFR0A04550 (KAFR_0A04550): hypothetical protein [K03363]
* KAFR0D04400 (KAFR_0D04400): hypothetical protein [K03094]
* KAFR0B01150 (KAFR_0B01150): hypothetical protein [K03347]
* KAFR0C01780 (KAFR_0C01780): hypothetical protein [K03868; EC 2.3.2.32]
* KAFR0G00970 (KAFR_0G00970): hypothetical protein [K03360]
* KAFR0C03190 (KAFR_0C03190): hypothetical protein [K03361]
* KAFR0C01560 (KAFR_0C01560): hypothetical protein [K06656]
* KAFR0L01200 (KAFR_0L01200): hypothetical protein [K06657]
* KAFR0H01530 (KAFR_0H01530): hypothetical protein [K06655; EC 2.7.11.22]
* KAFR0A06770 (KAFR_0A06770): hypothetical protein [K02646]
* KAFR0B00950 (KAFR_0B00950): hypothetical protein [K06659]
* KAFR0L01420 (KAFR_0L01420): hypothetical protein [K06659]
* KAFR0F02220 (KAFR_0F02220): hypothetical protein [K08866; EC 2.7.12.1]
* KAFR0C02150 (KAFR_0C02150): hypothetical protein [K06679]
* KAFR0J01100 (KAFR_0J01100): hypothetical protein [K02537]
* KAFR0K00880 (KAFR_0K00880): hypothetical protein [K02178; EC 2.7.11.1]
* KAFR0C05880 (KAFR_0C05880): hypothetical protein [K02180]
* KAFR0C02350 (KAFR_0C02350): hypothetical protein [K02307]
* KAFR0C04280 (KAFR_0C04280): hypothetical protein [K02216; EC 2.7.11.1]
* KAFR0B05510 (KAFR_0B05510): hypothetical protein [K02627]
* KAFR0K01610 (KAFR_0K01610): hypothetical protein [K02365; EC 3.4.22.49]
* KAFR0G02090 (KAFR_0G02090): hypothetical protein [K12575]
* KAFR0C02950 (KAFR_0C02950): hypothetical protein [K04354]
* KAFR0B01120 (KAFR_0B01120): hypothetical protein [K04382; EC 3.1.3.16]
* KAFR0D01240 (KAFR_0D01240): hypothetical protein [K03456]
* KAFR0B05540 (KAFR_0B05540): hypothetical protein [K12577]
* KAFR0A03600 (KAFR_0A03600): hypothetical protein [K06687]
* KAFR0A05090 (KAFR_0A05090): hypothetical protein [K06660; EC 2.7.11.21]
* KAFR0G02690 (KAFR_0G02690): hypothetical protein [K06660; EC 2.7.11.21]
* KAFR0D04450 (KAFR_0D04450): hypothetical protein [K02181]
* KAFR0B05190 (KAFR_0B05190): hypothetical protein [K02179]
* KAFR0K00640 (KAFR_0K00640): hypothetical protein [K06681]
* KAFR0I00390 (KAFR_0I00390): hypothetical protein [K06682]
* KAFR0C00930 (KAFR_0C00930): hypothetical protein [K06683; EC 2.7.11.1]
* KAFR0K01540 (KAFR_0K01540): hypothetical protein [K06684; EC 2.7.11.-]
* KAFR0J01480 (KAFR_0J01480): hypothetical protein [K06685]
* KAFR0A00920 (KAFR_0A00920): hypothetical protein [K06639; EC 3.1.3.16, 3.1.3.48]
* KAFR0A06480 (KAFR_0A06480): hypothetical protein [K03364]
* KAFR0A00990 (KAFR_0A00990): hypothetical protein [K23469]
* KAFR0A05420 (KAFR_0A05420): hypothetical protein [K23469]
* KAFR0A02310 (KAFR_0A02310): hypothetical protein [K02555; EC 3.1.3.48]
* KAFR0C03480 (KAFR_0C03480): hypothetical protein [K06667; EC 2.7.11.22]
* KAFR0K01380 (KAFR_0K01380): hypothetical protein [K02219]
* KAFR0F01630 (KAFR_0F01630): hypothetical protein [K03114; EC 2.7.11.1]
* KAFR0I01880 (KAFR_0I01880): hypothetical protein [K10259]
* KAFR0D03200 (KAFR_0D03200): hypothetical protein [K02515; EC 2.7.11.-]
* KAFR0K01370 (KAFR_0K01370): hypothetical protein [K02516; EC 2.1.1.320]
* KAFR0D04100 (KAFR_0D04100): hypothetical protein [K06668; EC 2.7.11.-]
* KAFR0A04850 (KAFR_0A04850): hypothetical protein [K02544]
* KAFR0K00390 (KAFR_0K00390): hypothetical protein [K06663]
* KAFR0C04940 (KAFR_0C04940): hypothetical protein [K02830; EC 3.1.11.2]
* KAFR0B02590 (KAFR_0B02590): hypothetical protein [K06662]
* KAFR0K01390 (KAFR_0K01390): hypothetical protein [K02543]
* KAFR0D04040 (KAFR_0D04040): hypothetical protein [K12578]
* KAFR0E02550 (KAFR_0E02550): hypothetical protein [K06661]
* KAFR0D00140 (KAFR_0D00140): hypothetical protein [K11272]
* KAFR0H02430 (KAFR_0H02430): hypothetical protein [K02831; EC 2.7.11.-]
* KAFR0K02450 (KAFR_0K02450): hypothetical protein [K06641; EC 2.7.11.1]
* KAFR0H03130 (KAFR_0H03130): hypothetical protein [K09173]
* KAFR0I02180 (KAFR_0I02180): hypothetical protein [K09173]
* KAFR0H00870 (KAFR_0H00870): hypothetical protein [K06665]
* KAFR0C04740 (KAFR_0C04740): hypothetical protein [K06666]
* KAFR0C03200 (KAFR_0C03200): hypothetical protein [K06636]
* KAFR0A01610 (KAFR_0A01610): hypothetical protein [K06669]
* KAFR0F02530 (KAFR_0F02530): hypothetical protein [K06670]
* KAFR0L00660 (KAFR_0L00660): hypothetical protein [K06671]
* KAFR0B06100 (KAFR_0B06100): hypothetical protein [K06672]
* KAFR0B02320 (KAFR_0B02320): hypothetical protein [K06673]
* KAFR0G02930 (KAFR_0G02930): hypothetical protein [K06674]
* KAFR0B02710 (KAFR_0B02710): hypothetical protein [K06675]
* KAFR0G01140 (KAFR_0G01140): hypothetical protein [K06676]
* KAFR0A05000 (KAFR_0A05000): hypothetical protein [K06677]
* KAFR0D04420 (KAFR_0D04420): hypothetical protein [K06678]

The pathway described above: Cell cycle - yeast - Kazachstania africana
KEGG pathway kaf04111
Class: Cellular Processes > Cell growth and death

Mitotic cell cycle progression is accomplished through a reproducible sequence of events, DNA replication (S phase) and mitosis (M phase) separated temporally by gaps (G1 and G2 phases). G1, S, and G2 phases are collectively known as interphase. In yeast Cdc28 is the catalytic subunit of the cyclin-dependent kinase (CDK). At G1 phase Cdc28 associates with G1-cyclins Cln1 to Cln3, while B-type cyclins Clb1 to Clb6 regulate Cdc28 during S, G2, and M phases. Cln3/Cdc28 activity is required for cells to pass through 'start', the commitment point in G1. When Cln3/Cdc28 accumulates more than a certain threshold, SBF (Swi4/Swi6) and MBF (Mbp1/Swi6) are activated, promoting transcription of Cln1, Cln2, and other genes required for S-phase progression. Cln1 and Cln2 interacting with Cdc28 promote activation of B-type cyclin associated CDK, which drives DNA replication and entry into mitosis. Specifically, Cdc28 association with Clb2 and Clb1 promotes entry into mitosis. Cells suffering from DNA damage, spindle misorientation, or spindle assembly defect do not undergo the metaphase-anaphase transition for chromosome segregation and fail to exit from mitosis. The spindle assembly checkpoint activates Mad2, which in turn prevents chromosome segregation by inhibiting degradation of the securin Pds1. Moreover, Pds1 is phosphorylated and stabilized in response to DNA damage in a Chk1-dependent manner. The spindle checkpoint is also involved in the Cdc14 release from the nucleolus. Cdc14 dephosphorylates Swi5, Sic1, and Cdh1, leading to inhibition of Cdc28 and degradation of cyclin required for mitotic exit.
